Organism: Pseudomonas poae. Proteins placed by automatic annotation (unreviewed entries).

Sub-pathway: FMN from riboflavin (ATP route)
Step 1 of 1: riboflavin kinase (EC 2.7.1.26); FAD synthase (EC 2.7.7.2). Genes: CQZ99_14975 (A0A2S9ENX4)
  riboflavin + ATP = FMN + ADP + H(+) [RHEA:14357]
  FMN + ATP + H(+) = FAD + diphosphate [RHEA:17237]

Pathway: FMN biosynthesis (cofactor biosynthesis) in Pseudomonas poae.
